A KEGG organism pathway
Organism: Spiroplasma eriocheiris (Prokaryotes > Bacteria > Mycoplasmatota > Spiroplasma)
Projected from a reference pathway through KEGG orthologs, so not all of it need apply to this organism.

Genes
- eno (SERIO_v1c09710): enolase [K01689; EC 4.2.1.11]
- pnp (SERIO_v1c01830): polynucleotide phosphorylase [K00962; EC 2.7.7.8]
- rnr (SERIO_v1c01300): ribonuclease R [K12573; EC 3.1.13.1]
- SERIO_v1c04400: DEAD-box ATP-dependent RNA helicase [K05592; EC 5.6.2.7]
- rny (SERIO_v1c08760): ribonuclease Y [K18682; EC 3.1.-.-]
- SERIO_v1c09150: metallo-beta-lactamase family protein [K12574; EC 3.1.-.-]
- SERIO_v1c02680: metallo-beta-lactamase superfamily hydrolase [K12574; EC 3.1.-.-]
- pfkA (SERIO_v1c07390): 6-phosphofructokinase [K00850; EC 2.7.1.11]
- dnaK (SERIO_v1c01790): molecular chaperone DnaK [K04043]

This pathway is RNA degradation - Spiroplasma eriocheiris.
KEGG pathway seri03018
Class: Genetic Information Processing > Folding, sorting and degradation
